S-adenosylmethioninamine biosynthesis in Stenotrophomonas tumulicola

Class: Amine and polyamine biosynthesis. Proteins placed by automatic annotation (unreviewed entries).

Sub-pathway: S-adenosylmethioninamine from S-adenosyl-L-methionine
Step 1 of 1: adenosylmethionine decarboxylase (EC 4.1.1.50). Genes: speD (H4O11_10890, A0A7W3FMJ3)
  S-adenosyl-L-methionine + H(+) = S-adenosyl 3-(methylsulfanyl)propylamine + CO2 [RHEA:15981]
